Viral life cycle - HIV-1 - Azonexus hydrophilus
KEGG pathway ahv03250
Organism: Azonexus hydrophilus (Prokaryotes > Bacteria > Betaproteobacteria > Azonexus)
Projected from a reference pathway through KEGG orthologs, so not all of it need apply to this organism.
Class: Genetic Information Processing > Information processing in viruses

Genes:
- AADV58_14495: peptidylprolyl isomerase [K03767; EC 5.2.1.8]
